Gut microbiome atlas model msp_0572: Butanoate metabolism
Organism: Lachnospira sp. 2789STDY5834967 / Clostridiales bacterium KLE1615 & 41 12 two minus (metagenomic species pangenome msp_0572)
3 reactions.
The model file names no subsystems; reactions are grouped by the subsystem or pathway that their identifiers have in BiGG, VMH, KEGG or MetaCyc, so a group may be only a fragment of its pathway.

1. (S,S)-Butane-2,3-diol:NAD+ oxidoreductase (rxn01686), EC 1.1.1.76
   NADH + H+ + ACTN => NAD + (S,S)-2,3-Butanediol  (cytosol)

2. rxn02768, EC 4.2.1.-
   H2O + Glutaconyl-1-CoA <=> 2-Hydroxyglutaryl-CoA  (cytosol)

3. (E)-Glutaconate CoA-transferase (rxn02810), EC 2.8.3.12
   Acetyl-CoA + 2-Hydroxyglutarate <=> Acetate + 2-Hydroxyglutaryl-CoA  (cytosol)